L-threonine biosynthesis in Photobacterium swingsii

Class: Amino-acid biosynthesis. Proteins placed by automatic annotation (unreviewed entries).

Sub-pathway: L-threonine from L-aspartate
Step 1 of 5: aspartate kinase (EC 2.7.2.4). Genes: C9I94_21290 (A0A0J8V622), C9I94_19805 (A0A0J8VA48)
  L-aspartate + ATP = 4-phospho-L-aspartate + ADP [RHEA:23776]
Step 1 of 5: aspartate kinase (EC 2.7.2.4); homoserine dehydrogenase (EC 1.1.1.3). Genes: C9I94_23500 (A0A0J8V7C0), metL (C9I94_14090, A0A2T3P5K4)
  L-aspartate + ATP = 4-phospho-L-aspartate + ADP [RHEA:23776]
  L-homoserine + NAD(+) = L-aspartate 4-semialdehyde + NADH + H(+) [RHEA:15757]
  L-homoserine + NADP(+) = L-aspartate 4-semialdehyde + NADPH + H(+) [RHEA:15761]
Step 2 of 5: aspartate-semialdehyde dehydrogenase (EC 1.2.1.11). Genes: asd (C9I94_16840, A0A0J8VAG4), asd (C9I94_16440, A0A2T3P4D3)
  L-aspartate 4-semialdehyde + phosphate + NADP(+) = 4-phospho-L-aspartate + NADPH + H(+) [RHEA:24284]
Step 4 of 5: homoserine kinase (EC 2.7.1.39). Genes: thrB (C9I94_23495, A0A2T3NT04)
  L-homoserine + ATP = O-phospho-L-homoserine + ADP + H(+) [RHEA:13985]
Step 5 of 5: threonine synthase (EC 4.2.3.1). Genes: C9I94_23490 (A0A0J8V7G5)
  O-phospho-L-homoserine + H2O = L-threonine + phosphate [RHEA:10840]
